Organism: Neorickettsia findlayensis. Proteins placed by automatic annotation (unreviewed entries).

Sub-pathway: AMP from IMP
Step 1 of 2: adenylosuccinate synthase (EC 6.3.4.4). Genes: purA (GP480_00865, A0A6P1G9I7)
  IMP + L-aspartate + GTP = N(6)-(1,2-dicarboxyethyl)-AMP + GDP + phosphate + 2 H(+) [RHEA:15753]
Step 2 of 2: adenylosuccinate lyase (EC 4.3.2.2). Genes: GP480_00250 (A0A6P1GAF8)
  (2S)-2-[5-amino-1-(5-phospho-beta-D-ribosyl)imidazole-4-carboxamido]succinate = 5-amino-1-(5-phospho-beta-D-ribosyl)imidazole-4-carboxamide + fumarate [RHEA:23920]
  N(6)-(1,2-dicarboxyethyl)-AMP = fumarate + AMP [RHEA:16853]

Pathway: AMP biosynthesis via de novo pathway (purine metabolism) in Neorickettsia findlayensis.
